Organism: Oropetium thomaeum
Source: MapMan bin assignment (PLAZA 5.0)

Genes assigned to this bin (1):
- Ot_Chr5_g15421

MapMan bin: Redox homeostasis > glutathione-based redox regulation > glutathione biosynthesis > gamma-glutamyl:cysteine ligase
Identifier: 10.3.1.1
Parent bin: Redox homeostasis > glutathione-based redox regulation > glutathione biosynthesis
